EMBL GEMs Amycolatopsis mediterranei U32: Redox Metabolism
Organism: Amycolatopsis mediterranei U32
8 reactions and 12 genes.
The model file names no subsystems; reactions are grouped by the subsystem or pathway that their identifiers have in BiGG, VMH, KEGG or MetaCyc, so a group may be only a fragment of its pathway.

- Mycothiol (reduced) + Bimane => 2 H+ + Bimane conjugated mycothiol (mtb) in the cytosol. BMNMSHS, no gene assigned.
- ATP + L-Cysteine + 1D-myo-inositol 2-deoxy-D-glucopyranoside => AMP + 2 H+ + Diphosphate + Cys-1D-myo-inositol 2-deoxy-D-glucopyranoside in the cytosol. Cys-1D-myo-inositol 2-deoxy-D-glucopyranoside synthase, encoded by YP_003767098.1.
- 2 H+ [cytosol] + Menaquinol 8 [cytosol] + 0.5 O2 [cytosol] => H2O [cytosol] + Menaquinone 8 [cytosol] + 2 H+ [extracellular space]. CYTBD2, encoded by YP_003763270.1 and YP_003767636.1 and YP_003767637.1 and YP_003767638.1.
- Formyl-CoA + H2O => CoA + Formate + H+ in the cytosol. Formyl coa hydrolase (EC 3.1.2.10), encoded by YP_003766025.1.
- NADP+ + 2 Mycothiol (reduced) <=> H+ + NADPH + Mycothiol (oxidized - dimer) in the cytosol. MYCTR, encoded by YP_003764262.1.
- Oxidized glutathione + 2 Mycothiol (reduced) <=> 2 Reduced glutathione + Mycothiol (oxidized - dimer) in the cytosol. MYCTR2, encoded by YP_003764262.1.
- Hydrogen peroxide + Methanol => Formaldehyde + 2 H2O in the cytosol. Peroxidase (multiple substrates) (EC 1.11.1.7), encoded by YP_003766284.1.
- Formaldehyde + H2O + NAD+ => Formate + 2 H+ + NADH in the cytosol. Aldehyde dehydrogenase  formaldehyde  NAD (EC 1.2.1.46), encoded by YP_003762668.1 or YP_003763001.1 or YP_003763102.1 or YP_003770513.1.